# Biotin metabolism - Gleimia hominis
KEGG pathway ghm00780
Organism: Gleimia hominis (Prokaryotes > Bacteria > Actinomycetota > Gleimia)
The steps and any description are KEGG's general ones. This genome's genes are matched to them by orthology.
Class: Metabolism > Metabolism of cofactors and vitamins

Biotin (vitamin H or vitamin B7) is the essential cofactor of biotin-dependent carboxylases, such as pyruvate carboxylase and acetyl-CoA carboxylase. Mammals cannot synthesize biotin, while in bacteria, fungi, and plants it is synthesized from pimelate thioester through different pathways. In E. coli and many organisms, pimelate thioester is derived from malonyl-ACP. The pathway starts with the methylation to malonyl-ACP methyl ester, followed by the fatty acid chain elongation cycle to form pimeloyl-ACP methyl ester, which is then demethylated to form pimeloyl-ACP. Pimeloyl-ACP is converted to biotin through the final four steps in the biotin bicyclic ring assembly, which are conserved among biotin-producing organisms. In B. subtilis, biotin is derived from pimeloyl-ACP formed by oxidative cleavage of long-chain acyl-ACPs. Some bacteria synthesize biotin from pimeloyl-CoA derived from pimelate. Biotin is covalently attached to biotin-dependent carboxylase by biotin protein ligase, also known as holocarboxylase synthase in mammals, to form an active holocarboxylase. After degradation of the biotinylated carboxylase into biocytin, it is further degraded by biotinidase to release free biotin, which is recycled in holocarboxylase synthesis. Biotin is catabolized by beta-oxidation of the valeric acid side chain or oxidation of sulfur in the heterocyclic ring.

Reactions:
3-Ketoglutaryl-[acp] methyl ester => 3-Hydroxyglutaryl-[acp] methyl ester. 3-Ketoglutaryl-[acp] methyl ester + NADPH + H+ <=> 3-Hydroxyglutaryl-[acp] methyl ester + NADP+ (R10116, EC 1.1.1.100). Catalysed by 3-oxoacyl-[acyl-carrier protein] reductase: CJ187_005790.
3-Ketopimeloyl-[acp] methyl ester => 3-Hydroxypimeloyl-[acp] methyl ester. 3-Ketopimeloyl-[acp] methyl ester + NADPH + H+ <=> 3-Hydroxypimeloyl-[acp] methyl ester + NADP+ (R10120, EC 1.1.1.100). Catalysed by 3-oxoacyl-[acyl-carrier protein] reductase: CJ187_005790.
Biotin => Biotinyl-5'-AMP. ATP + Biotin <=> Diphosphate + Biotinyl-5'-AMP (R01074, EC 6.3.4.15). Catalysed by BirA family transcriptional regulator, biotin operon repressor / biotin---[acetyl-CoA-carboxylase] ligase: CJ187_008935.
Biotinyl-5'-AMP => Holo-[carboxylase]. Biotinyl-5'-AMP + Apo-[carboxylase] <=> AMP + Holo-[carboxylase] (R05145, EC 6.3.4.15). Catalysed by BirA family transcriptional regulator, biotin operon repressor / biotin---[acetyl-CoA-carboxylase] ligase: CJ187_008935.
